A KEGG organism pathway
Organism: Facklamia hominis (Prokaryotes > Bacteria > Bacilli > Facklamia)
Projected from a reference pathway through KEGG orthologs, so not all of it need apply to this organism.

Reaction sequence 1 (genes listed for only part of it):
1) Phosphatidate => CDP-diacylglycerol. CTP + Phosphatidate <=> Diphosphate + CDP-diacylglycerol (R01799, EC 2.7.7.41). Catalysed by phosphatidate cytidylyltransferase: R0V13_04315.
2) CDP-diacylglycerol => Phosphatidylserine. CDP-diacylglycerol + L-Serine <=> CMP + Phosphatidylserine (R01800, EC 2.7.8.8). Catalysed by CDP-diacylglycerol---serine O-phosphatidyltransferase: R0V13_06505.
3) Phosphatidylserine => Phosphatidylethanolamine. Reaction R02055. No gene is listed for this step.

Further reactions:
- sn-Glycerol 3-phosphate <=> Glycerone phosphate. sn-Glycerol 3-phosphate + NAD+ <=> Glycerone phosphate + NADH + H+ (R00842, EC 1.1.1.94). Catalysed by glycerol-3-phosphate dehydrogenase (NAD(P)+): R0V13_10085.
- 1-Acyl-sn-glycerol 3-phosphate => Phosphatidate. Phosphatidate + CoA <=> 1-Acyl-sn-glycerol 3-phosphate + Acyl-CoA (R02241, EC 2.3.1.51). Catalysed by 1-acyl-sn-glycerol-3-phosphate acyltransferase: R0V13_03950.
- sn-Glycerol 3-phosphate <=> Glycerone phosphate. sn-Glycerol 3-phosphate + NADP+ <=> Glycerone phosphate + NADPH + H+ (R00844, EC 1.1.1.94). Catalysed by glycerol-3-phosphate dehydrogenase (NAD(P)+): R0V13_10085.
- sn-Glycerol 3-phosphate => 1-Acyl-sn-glycerol 3-phosphate. Acyl phosphate + sn-Glycerol 3-phosphate <=> 1-Acyl-sn-glycerol 3-phosphate + Orthophosphate (R12241, EC 2.3.1.275). Catalysed by acyl phosphate:glycerol-3-phosphate acyltransferase: plsY (R0V13_04525).
- CDP-diacylglycerol => Phosphatidylglycerophosphate. CDP-diacylglycerol + sn-Glycerol 3-phosphate <=> CMP + Phosphatidylglycerophosphate (R01801, EC 2.7.8.5). Catalysed by CDP-diacylglycerol---glycerol-3-phosphate 3-phosphatidyltransferase: pgsA (R0V13_05345).
- Phosphatidylglycerophosphate => Phosphatidylglycerol. Phosphatidylglycerophosphate + H2O <=> Phosphatidylglycerol + Orthophosphate (R02029, EC 3.1.3.27). Catalysed by phosphatidylglycerophosphatase: R0V13_02255.
- Phosphatidylglycerol => Cardiolipin. 2 Phosphatidylglycerol <=> Cardiolipin + Glycerol (R07390, EC 2.7.8.-). Catalysed by cardiolipin synthase A/B: cls (R0V13_01090).

Other genes on the map:
- R0V13_06520: alpha/beta fold hydrolase [K01048; EC 3.1.1.5]

This pathway is Glycerophospholipid metabolism - Facklamia hominis.
KEGG pathway fhm00564
Class: Metabolism > Lipid metabolism
